EMBL GEMs Acinetobacter indicus CIP 110367: Methylglyoxal Metabolism
Organism: Acinetobacter indicus CIP 110367
5 reactions and 5 genes.
The model file names no subsystems; reactions are grouped by the subsystem or pathway that their identifiers have in BiGG, VMH, KEGG or MetaCyc, so a group may be only a fragment of its pathway.

reaction | equation | compartment | EC | gene rule | PMID
LCARR: Lacaldehyde reductase (R-propane-1,2-diol forming) | H+ + D-Lactaldehyde + NADH <-> (R)-Propane-1,2-diol + NAD+ | cytosol | 1.1.1.77 | - | -
MGSA: Methylglyoxal synthase | Dihydroxyacetone phosphate -> Methylglyoxal + Phosphate | cytosol | 4.2.3.3 | WP_016659955.1 (can also be spontaneous) | -
ALR2: Aldose reductase (methylglyoxal) | H+ + Methylglyoxal + NADPH -> Acetol + NADP+ | cytosol | 1.1.1.- | WP_016658383.1 | -
LGTHL: Lactoylglutathione lyase | Reduced glutathione + Methylglyoxal -> (R)-S-Lactoylglutathione | cytosol | 4.4.1.5 | WP_075174782.1 | -
GLYOX: Hydroxyacylglutathione hydrolase | H2O + (R)-S-Lactoylglutathione -> Reduced glutathione + H+ + D-Lactate | cytosol | 3.1.2.6 | WP_005262089.1 or WP_016658343.1 | -

Genes: WP_016658383.1, WP_005262089.1, WP_016658343.1, WP_075174782.1, WP_016659955.1